MapMan bin: Cell cycle organisation > cytokinesis > phragmoplast disassembly > NACK-PQR signalling pathway > MAPKK-kinase (NPK/ANP)
Species: Musa acuminata
Database: MapMan bin assignment (PLAZA 5.0)
Identifier: 13.4.4.1.2
Parent bin: Cell cycle organisation > cytokinesis > phragmoplast disassembly > NACK-PQR signalling pathway

Genes assigned to this bin (2):
- Ma09_g20020
- Ma02_g07300
